# Predicted complex EPPIN-SRP19-SRP9
Organism: Homo sapiens
Complex Portal accession: CPX-14128

Components:
1. EPPIN (Eppin, UniProt O95925)
2. SRP19 (Signal recognition particle 19 kDa protein, UniProt P09132)
3. SRP9 (Signal recognition particle 9 kDa protein, UniProt P49458)

hu.MAP: huMAP3_11495.1
Evidence: machine learning method evidence used in automatic assertion (ECO:0008004)